# DNA replication - Candidatus Mycalebacterium zealandia
KEGG pathway mzl03030
Organism: Candidatus Mycalebacterium zealandia (Prokaryotes > Bacteria > Thermodesulfobacteriota > Mycalebacterium)
Genes are placed on KEGG's reference pathway by orthology. The organism may not use every step.
Only part of this genome's gene assignments is listed here.
Class: Genetic Information Processing > Replication and repair

[Genes]
  ligA (GKS04_03610): DNA ligase (NAD+) [K01972; EC 6.5.1.2]
  dnaB (GKS04_01325): replicative DNA helicase [K02314; EC 5.6.2.3]
  dnaG (GKS04_05885): DNA primase [K02316; EC 2.7.7.101]
  polA (GKS04_00640): DNA polymerase I [K02335; EC 2.7.7.7]
  dnaE (GKS04_01420): DNA polymerase III subunit alpha [K02337; EC 2.7.7.7]
  dnaN (GKS04_01015): DNA polymerase III subunit beta [K02338; EC 2.7.7.7]
  holA (GKS04_03670): DNA polymerase III subunit delta [K02340; EC 2.7.7.7]
  dnaX (GKS04_03205): DNA polymerase III subunit gamma/tau [K02343; EC 2.7.7.7]
  ssb (GKS04_05455): single-strand DNA-binding protein [K03111]
  GKS04_03805: ribonuclease HII [K03470; EC 3.1.26.4]
